Organism: Methanothermococcus okinawensis IH1. Proteins placed by automatic annotation (unreviewed entries).

Sub-pathway: S-adenosylmethioninamine from S-adenosyl-L-methionine
Step 1 of 1: adenosylmethionine decarboxylase (EC 4.1.1.50). Genes: speH (Metok_1152, F8ANY0)
  S-adenosyl-L-methionine + H(+) = S-adenosyl 3-(methylsulfanyl)propylamine + CO2 [RHEA:15981]

Pathway: S-adenosylmethioninamine biosynthesis (amine and polyamine biosynthesis) in Methanothermococcus okinawensis IH1.
